Glycerophospholipid metabolism in Thermosinus carboxydivorans Nor1
Subsystem of EMBL GEMs Thermosinus carboxydivorans Nor1, a genome-scale metabolic model of Thermosinus carboxydivorans Nor1. It holds 133 reactions and 15 genes.
The model file names no subsystems; reactions are grouped by the subsystem or pathway that their identifiers have in BiGG, VMH, KEGG or MetaCyc, so a group may be only a fragment of its pathway.

- 2-Acyl-sn-glycero-3-phosphoethanolamine (n-C16:0) + ATP + Hexadecanoate (n-C16:0) => AMP + Phosphatidylethanolamine (dihexadecanoyl, n-C16:0) + Diphosphate in the cytosol. 2-acyl-glycerophospho-ethanolamine acyltransferase (n-C16:0) (EC 2.3.1.40), encoded by WP_007289432.1.
- 2-Acyl-sn-glycero-3-phosphoglycerol (n-C14:0) + ATP + Tetradecanoate (n-C14:0) => AMP + Phosphatidylglycerol (ditetradecanoyl, n-C14:0) + Diphosphate in the cytosol. 2-acyl-glycerophospho-glycerol acyltransferase (n-C14:0), encoded by WP_007289432.1.
- 2-Acyl-sn-glycero-3-phosphoglycerol (n-C16:1) + ATP + Hexadecenoate (n-C16:1) => AMP + Phosphatidylglycerol (dihexadec-9-enoyl, n-C16:1) + Diphosphate in the cytosol. 2-acyl-glycerophospho-glycerol acyltransferase (n-C16:1), encoded by WP_007289432.1.
- 2-Acyl-sn-glycero-3-phosphoglycerol (n-C18:0) + ATP + Octadecanoate (n-C18:0) => AMP + Phosphatidylglycerol (dioctadecanoyl, n-C18:0) + Diphosphate in the cytosol. 2-acyl-glycerophospho-glycerol acyltransferase (n-C18:0), encoded by WP_007289432.1.
- 2-Acyl-sn-glycero-3-phosphoglycerol (n-C18:1) + ATP + Octadecenoate (n-C18:1) => AMP + Phosphatidylglycerol (dioctadec-11-enoyl, n-C18:1) + Diphosphate in the cytosol. 2-acyl-glycerophospho-glycerol acyltransferase (n-C18:1), encoded by WP_007289432.1.
- Dodecanoyl-ACP (n-C12:0ACP) + H+ + Phosphate => Acyl carrier protein + Dodecanoly-phosphate (n-C12:0) in the cytosol. Acyl-(acyl carrier protein):phosphate acyltransferase (C12:0), encoded by WP_007288487.1.
- Dodecanoly-phosphate (n-C12:0) + Glycerol 3-phosphate => 1-dodecanoyl-sn-glycerol 3-phosphate + H+ + Phosphate in the cytosol. Acyl-phosphate:glycerol-3-phosphate acyltransferase (C12:0), encoded by WP_007290457.1.
- 1-dodecanoyl-sn-glycerol 3-phosphate + Dodecanoyl-ACP (n-C12:0ACP) => Acyl carrier protein + 1,2-didodecanoyl-sn-glycerol 3-phosphate in the cytosol. 1-tetradecanoyl-sn-glycerol 3-phosphate O-acyltransferase (n-C12:0) (EC 2.3.1.51), no gene assigned.
- CTP + H+ + 1,2-didodecanoyl-sn-glycerol 3-phosphate => CDP-1,2-didodecanoylglycerol + Diphosphate in the cytosol. CDP-diacylglycerol synthetase (n-C12:0) (EC 2.7.7.41), encoded by WP_040682978.1 or WP_040683322.1.
- CDP-1,2-didodecanoylglycerol + Glycerol 3-phosphate => CMP + H+ + Phosphatidylglycerophosphate (didodecanoyl, n-C12:0) in the cytosol. Phosphatidylglycerol synthase (n-C12:0) (EC 2.7.8.5), no gene assigned.
- H2O + Phosphatidylglycerophosphate (didodecanoyl, n-C12:0) => Phosphatidylglycerol (didodecanoyl, n-C12:0) + Phosphate in the cytosol. Phosphatidylglycerol phosphate phosphatase (n-C14:0) (EC 3.1.3.27), no gene assigned.
- CDP-1,2-didodecanoylglycerol + L-Serine => CMP + H+ + Phosphatidylserine (didodecanoyl, n-C12:0) in the cytosol. Phosphatidylserine syntase (n-C12:0) (EC 2.7.8.8), encoded by WP_007289722.1 or WP_071934030.1.
- H+ + Phosphatidylserine (didodecanoyl, n-C12:0) => CO2 + Phosphatidylethanolamine (didodecanoyl, n-C12:0) in the cytosol. Phosphatidylserine decarboxylase (n-C12:0) (EC 4.1.1.65), encoded by WP_007290426.1.
- H+ + Myristoyl-ACP (n-C14:0ACP) + Phosphate => Acyl carrier protein + Tetradecanoyl-phosphate (n-C14:0) in the cytosol. Acyl-(acyl carrier protein):phosphate acyltransferase (C14:0), encoded by WP_007288487.1.
- Glycerol 3-phosphate + Tetradecanoyl-phosphate (n-C14:0) => 1-tetradecanoyl-sn-glycerol 3-phosphate + H+ + Phosphate in the cytosol. Acyl-phosphate:glycerol-3-phosphate acyltransferase (C14:0), encoded by WP_007290457.1.
- 1-tetradecanoyl-sn-glycerol 3-phosphate + Myristoyl-ACP (n-C14:0ACP) => Acyl carrier protein + 1,2-ditetradecanoyl-sn-glycerol 3-phosphate in the cytosol. 1-tetradecanoyl-sn-glycerol 3-phosphate O-acyltransferase (n-C14:0) (EC 2.3.1.51), no gene assigned.
- CTP + H+ + 1,2-ditetradecanoyl-sn-glycerol 3-phosphate => CDP-1,2-ditetradecanoylglycerol + Diphosphate in the cytosol. CDP-diacylglycerol synthetase (n-C14:0) (EC 2.7.7.41), encoded by WP_040682978.1 or WP_040683322.1.
- CDP-1,2-ditetradecanoylglycerol + Glycerol 3-phosphate => CMP + H+ + Phosphatidylglycerophosphate (ditetradecanoyl, n-C14:0) in the cytosol. Phosphatidylglycerol synthase (n-C14:0), no gene assigned.
- CDP-1,2-ditetradecanoylglycerol + L-Serine => CMP + H+ + Phosphatidylserine (ditetradecanoyl, n-C14:0) in the cytosol. Phosphatidylserine syntase (n-C14:0), encoded by WP_007289722.1 or WP_071934030.1.
- H+ + Phosphatidylserine (ditetradecanoyl, n-C14:0) => CO2 + Phosphatidylethanolamine (ditetradecanoyl, n-C14:0) in the cytosol. Phosphatidylserine decarboxylase (n-C14:0), encoded by WP_007290426.1.
- H+ + Phosphate + Cis-tetradec-7-enoyl-[acyl-carrier protein] (n-C14:1) => Acyl carrier protein + Tetradecanoyl-phosphate (n-C14:1) in the cytosol. Acyl-(acyl carrier protein):phosphate acyltransferase (C14:1), encoded by WP_007288487.1.
- Glycerol 3-phosphate + Tetradecanoyl-phosphate (n-C14:1) => 1-tetradec-7-enoyl-sn-glycerol 3-phosphate + H+ + Phosphate in the cytosol. Acyl-phosphate:glycerol-3-phosphate acyltransferase (C14:1), encoded by WP_007290457.1.
- 1-tetradec-7-enoyl-sn-glycerol 3-phosphate + Cis-tetradec-7-enoyl-[acyl-carrier protein] (n-C14:1) => Acyl carrier protein + 1,2-ditetradec-7-enoyl-sn-glycerol 3-phosphate in the cytosol. 1-tetradec-7-enoyl-sn-glycerol 3-phosphate O-acyltransferase (n-C14:1) (EC 2.3.1.51), no gene assigned.
- CTP + H+ + 1,2-ditetradec-7-enoyl-sn-glycerol 3-phosphate => CDP-1,2-ditetradec-7-enoylglycerol + Diphosphate in the cytosol. CDP-diacylglycerol synthetase (n-C14:1) (EC 2.7.7.41), encoded by WP_040682978.1.
- CDP-1,2-ditetradec-7-enoylglycerol + Glycerol 3-phosphate => CMP + H+ + Phosphatidylglycerophosphate (ditetradec-7-enoyl, n-C14:1) in the cytosol. Phosphatidylglycerol synthase (n-C14:1), no gene assigned.
- H2O + Phosphatidylglycerophosphate (ditetradec-7-enoyl, n-C14:1) => Phosphatidylglycerol (ditetradec-7-enoyl, n-C14:1) + Phosphate in the cytosol. Phosphatidylglycerol phosphate phosphatase (n-C14:1), no gene assigned.
- CDP-1,2-ditetradec-7-enoylglycerol + L-Serine => CMP + H+ + Phosphatidylserine (ditetradec-7-enoyl, n-C14:1) in the cytosol. Phosphatidylserine syntase (n-C14:1), encoded by WP_071934030.1.
- H+ + Phosphatidylserine (ditetradec-7-enoyl, n-C14:1) => CO2 + Phosphatidylethanolamine (ditetradec-7-enoyl, n-C14:1) in the cytosol. Phosphatidylserine decarboxylase (n-C14:1), encoded by WP_007290426.1.
- H+ + Palmitoyl-ACP (n-C16:0ACP) + Phosphate => Acyl carrier protein + Hexadecanoyl-phosphate (n-C16:0) in the cytosol. Acyl-(acyl carrier protein):phosphate acyltransferase (C16:0), encoded by WP_007288487.1.
- Glycerol 3-phosphate + Hexadecanoyl-phosphate (n-C16:0) => 1-hexadecanoyl-sn-glycerol 3-phosphate + H+ + Phosphate in the cytosol. Acyl-phosphate:glycerol-3-phosphate acyltransferase (C16:0), encoded by WP_007290457.1.
- 1-hexadecanoyl-sn-glycerol 3-phosphate + Palmitoyl-ACP (n-C16:0ACP) => Acyl carrier protein + 1,2-dihexadecanoyl-sn-glycerol 3-phosphate in the cytosol. 1-hexadecanoyl-sn-glycerol 3-phosphate O-acyltransferase (n-C16:0) (EC 2.3.1.51), encoded by WP_007290470.1.
- CTP + H+ + 1,2-dihexadecanoyl-sn-glycerol 3-phosphate => CDP-1,2-dihexadecanoylglycerol + Diphosphate in the cytosol. CDP-diacylglycerol synthetase (n-C16:0) (EC 2.7.7.41), encoded by WP_040682978.1 or WP_040683322.1.
- CDP-1,2-dihexadecanoylglycerol + Glycerol 3-phosphate => CMP + H+ + Phosphatidylglycerophosphate (dihexadecanoyl, n-C16:0) in the cytosol. Phosphatidylglycerol synthase (n-C16:0) (EC 2.7.8.5), no gene assigned.
- H2O + Phosphatidylglycerophosphate (dihexadecanoyl, n-C16:0) => Phosphatidylglycerol (dihexadecanoyl, n-C16:0) + Phosphate in the cytosol. Phosphatidylglycerol phosphate phosphatase (n-C16:0) (EC 3.1.3.27), no gene assigned.
- CDP-1,2-dihexadecanoylglycerol + L-Serine => CMP + H+ + Phosphatidylserine (dihexadecanoyl, n-C16:0) in the cytosol. Phosphatidylserine syntase (n-C16:0) (EC 2.7.8.8), encoded by WP_007289722.1 or WP_071934030.1.
- H+ + Phosphatidylserine (dihexadecanoyl, n-C16:0) => CO2 + Phosphatidylethanolamine (dihexadecanoyl, n-C16:0) in the cytosol. Phosphatidylserine decarboxylase (n-C16:0) (EC 4.1.1.65), encoded by WP_007290426.1.
- H2O + 1,2-dihexadecanoyl-sn-glycerol 3-phosphate => 1,2-Diacyl-sn-glycerol (dihexadecanoyl, n-C16:0) + Phosphate in the cytosol. Phosphatidate phosphatase (n-C16:0) (EC 3.1.3.4), no gene assigned.
- 1,2-Diacyl-sn-glycerol (dihexadecanoyl, n-C16:0) + ATP => ADP + H+ + 1,2-dihexadecanoyl-sn-glycerol 3-phosphate in the cytosol. Diacylglycerol kinase (n-C16:0) (EC 2.7.1.107), encoded by WP_007288182.1 or WP_007288891.1.
- H+ + Cis-hexadec-9-enoyl-[acyl-carrier protein] (n-C16:1) + Phosphate => Acyl carrier protein + Hexadecanoyl-phosphate (n-C16:1) in the cytosol. Acyl-(acyl carrier protein):phosphate acyltransferase (C16:1), encoded by WP_007288487.1.
- Glycerol 3-phosphate + Hexadecanoyl-phosphate (n-C16:1) => 1-hexadec-9-enoyl-sn-glycerol 3-phosphate + H+ + Phosphate in the cytosol. Acyl-phosphate:glycerol-3-phosphate acyltransferase (C16:1), encoded by WP_007290457.1.
- 1-hexadec-9-enoyl-sn-glycerol 3-phosphate + Cis-hexadec-9-enoyl-[acyl-carrier protein] (n-C16:1) => Acyl carrier protein + 1,2-dihexadec-9-enoyl-sn-glycerol 3-phosphate in the cytosol. 1-hexadec-7-enoyl-sn-glycerol 3-phosphate O-acyltransferase (n-C16:1) (EC 2.3.1.51), encoded by WP_007290470.1.
- CTP + H+ + 1,2-dihexadec-9-enoyl-sn-glycerol 3-phosphate => CDP-1,2-dihexadec-9-enoylglycerol + Diphosphate in the cytosol. CDP-diacylglycerol synthetase (n-C16:1) (EC 2.7.7.41), encoded by WP_040682978.1 or WP_040683322.1.
- CDP-1,2-dihexadec-9-enoylglycerol + Glycerol 3-phosphate => CMP + H+ + Phosphatidylglycerophosphate (dihexadec-9-enoyl, n-C16:1) in the cytosol. Phosphatidylglycerol synthase (n-C16:1) (EC 2.7.8.5), no gene assigned.
- CDP-1,2-dihexadec-9-enoylglycerol + L-Serine => CMP + H+ + Phosphatidylserine (dihexadec-9-enoyl, n-C16:1) in the cytosol. Phosphatidylserine syntase (n-C16:1) (EC 2.7.8.8), encoded by WP_007289722.1 or WP_071934030.1.
- H+ + Phosphatidylserine (dihexadec-9-enoyl, n-C16:1) => CO2 + Phosphatidylethanolamine (dihexadec-9enoyl, n-C16:1) in the cytosol. Phosphatidylserine decarboxylase (n-C16:1) (EC 4.1.1.65), encoded by WP_007290426.1.
- H+ + Octadecanoyl-ACP (n-C18:0ACP) + Phosphate => Acyl carrier protein + Octadecanoyl-phosphate (n-C18:0) in the cytosol. Acyl-(acyl carrier protein):phosphate acyltransferase (C18:0), encoded by WP_007288487.1.
- Glycerol 3-phosphate + Octadecanoyl-phosphate (n-C18:0) => 1-octadecanoyl-sn-glycerol 3-phosphate + H+ + Phosphate in the cytosol. Acyl-phosphate:glycerol-3-phosphate acyltransferase (C18:0), encoded by WP_007290457.1.
- 1-octadecanoyl-sn-glycerol 3-phosphate + Octadecanoyl-ACP (n-C18:0ACP) => Acyl carrier protein + 1,2-dioctadecanoyl-sn-glycerol 3-phosphate in the cytosol. 1-octadecanoyl-sn-glycerol 3-phosphate O-acyltransferase (n-C18:0) (EC 2.3.1.51), encoded by WP_007290470.1.
- CTP + H+ + 1,2-dioctadecanoyl-sn-glycerol 3-phosphate => CDP-1,2-dioctadecanoylglycerol + Diphosphate in the cytosol. CDP-diacylglycerol synthetase (n-C18:0) (EC 2.7.7.41), encoded by WP_040682978.1 or WP_040683322.1.
- CDP-1,2-dioctadecanoylglycerol + Glycerol 3-phosphate => CMP + H+ + Phosphatidylglycerophosphate (dioctadecanoyl, n-C18:0) in the cytosol. Phosphatidylglycerol synthase (n-C18:0) (EC 2.7.8.5), no gene assigned.
- CDP-1,2-dioctadecanoylglycerol + L-Serine => CMP + H+ + Phosphatidylserine (dioctadecanoyl, n-C18:0) in the cytosol. Phosphatidylserine syntase (n-C18:0) (EC 2.7.8.8), encoded by WP_007289722.1 or WP_071934030.1.
- H+ + Phosphatidylserine (dioctadecanoyl, n-C18:0) => CO2 + Phosphatidylethanolamine (dioctadecanoyl, n-C18:0) in the cytosol. Phosphatidylserine decarboxylase (n-C18:0) (EC 4.1.1.65), encoded by WP_007290426.1.
- H+ + Cis-octadec-11-enoyl-[acyl-carrier protein] (n-C18:1) + Phosphate => Acyl carrier protein + Octadecanoyl-phosphate (n-C18:1) in the cytosol. Acyl-(acyl carrier protein):phosphate acyltransferase (C18:1), encoded by WP_007288487.1.
- Glycerol 3-phosphate + Octadecanoyl-phosphate (n-C18:1) => 1-octadec-11-enoyl-sn-glycerol 3-phosphate + H+ + Phosphate in the cytosol. Acyl-phosphate:glycerol-3-phosphate acyltransferase (C18:1), encoded by WP_007290457.1.
- 1-octadec-11-enoyl-sn-glycerol 3-phosphate + Cis-octadec-11-enoyl-[acyl-carrier protein] (n-C18:1) => Acyl carrier protein + 1,2-dioctadec-11-enoyl-sn-glycerol 3-phosphate in the cytosol. 1-octadec-7-enoyl-sn-glycerol 3-phosphate O-acyltransferase (n-C18:1) (EC 2.3.1.51), encoded by WP_007290470.1.
- CTP + H+ + 1,2-dioctadec-11-enoyl-sn-glycerol 3-phosphate => CDP-1,2-dioctadec-11-enoylglycerol + Diphosphate in the cytosol. CDP-diacylglycerol synthetase (n-C18:1) (EC 2.7.7.41), encoded by WP_040682978.1 or WP_040683322.1.
- CDP-1,2-dioctadec-11-enoylglycerol + Glycerol 3-phosphate => CMP + H+ + Phosphatidylglycerophosphate (dioctadec-11-enoyl, n-C18:1) in the cytosol. Phosphatidylglycerol synthase (n-C18:1) (EC 2.7.8.5), no gene assigned.
- CDP-1,2-dioctadec-11-enoylglycerol + L-Serine => CMP + H+ + Phosphatidylserine (dioctadec-11-enoyl, n-C18:1) in the cytosol. Phosphatidylserine syntase (n-C18:1) (EC 2.7.8.8), encoded by WP_007289722.1 or WP_071934030.1.
- H+ + Phosphatidylserine (dioctadec-11-enoyl, n-C18:1) => CO2 + Phosphatidylethanolamine (dioctadec-11-enoyl, n-C18:1) in the cytosol. Phosphatidylserine decarboxylase (n-C18:1) (EC 4.1.1.65), encoded by WP_007290426.1.
- 1,2-Diacyl-sn-glycerol (didodecanoyl, n-C12:0) + ATP => ADP + H+ + 1,2-didodecanoyl-sn-glycerol 3-phosphate in the cytosol. Diacylglycerol kinase (n-C12:0), encoded by WP_007288182.1 or WP_007288891.1.
- 1,2-Diacyl-sn-glycerol (ditetradecanoyl, n-C14:0) + ATP => ADP + H+ + 1,2-ditetradecanoyl-sn-glycerol 3-phosphate in the cytosol. Diacylglycerol kinase (n-C14:0), encoded by WP_007288182.1 or WP_007288891.1.
- 1,2-Diacyl-sn-glycerol (ditetradec-7-enoyl, n-C14:1) + ATP => ADP + H+ + 1,2-ditetradec-7-enoyl-sn-glycerol 3-phosphate in the cytosol. Diacylglycerol kinase (n-C14:1), encoded by WP_007288182.1.
- 1,2-Diacyl-sn-glycerol (dihexadec-9-enoyl, n-C16:1) + ATP => ADP + H+ + 1,2-dihexadec-9-enoyl-sn-glycerol 3-phosphate in the cytosol. Diacylglycerol kinase (n-C16:1), encoded by WP_007288182.1 or WP_007288891.1.
- 1,2-Diacyl-sn-glycerol (dioctadecanoyl, n-C18:0) + ATP => ADP + H+ + 1,2-dioctadecanoyl-sn-glycerol 3-phosphate in the cytosol. Diacylglycerol kinase (n-C18:0), encoded by WP_007288182.1 or WP_007288891.1.
- 1,2-Diacyl-sn-glycerol (dioctadec-11-enoyl, n-C18:1) + ATP => ADP + H+ + 1,2-dioctadec-11-enoyl-sn-glycerol 3-phosphate in the cytosol. Diacylglycerol kinase (n-C18:1), encoded by WP_007288182.1 or WP_007288891.1.
- Sn-Glycero-3-phosphoethanolamine + H2O => Ethanolamine + Glycerol 3-phosphate + H+ in the cytosol. Glycerophosphodiester phosphodiesterase (Glycerophosphoethanolamine) (EC 3.1.4.46), encoded by WP_007289769.1.
- Glycerol 3-phosphate + Palmitoyl-ACP (n-C16:0ACP) => 1-hexadecanoyl-sn-glycerol 3-phosphate + Acyl carrier protein in the cytosol. Glycerol-3-phosphate acyltransferase (C16:0) (EC 2.3.1.15), encoded by WP_007290457.1.
- Glycerol 3-phosphate + Cis-hexadec-9-enoyl-[acyl-carrier protein] (n-C16:1) => 1-hexadec-9-enoyl-sn-glycerol 3-phosphate + Acyl carrier protein in the cytosol. Glycerol-3-phosphate acyltransferase (C16:1) (EC 2.3.1.15), encoded by WP_007290457.1.
- Glycerol 3-phosphate + Octadecanoyl-ACP (n-C18:0ACP) => 1-octadecanoyl-sn-glycerol 3-phosphate + Acyl carrier protein in the cytosol. Glycerol-3-phosphate acyltransferase (C18:0) (EC 2.3.1.15), encoded by WP_007290457.1.
- Glycerol 3-phosphate + Cis-octadec-11-enoyl-[acyl-carrier protein] (n-C18:1) => 1-octadec-11-enoyl-sn-glycerol 3-phosphate + Acyl carrier protein in the cytosol. Glycerol-3-phosphate acyltransferase (C18:1) (EC 2.3.1.15), encoded by WP_007290457.1.
- Glycerol 3-phosphate + NAD+ <=> Dihydroxyacetone phosphate + H+ + NADH in the cytosol. Glycerol-3-phosphate dehydrogenase (NAD) (EC 1.1.1.94), encoded by WP_007289759.1 or WP_007290456.1.
- Glycerophosphoglycerol + H2O => Glycerol + Glycerol 3-phosphate + H+ in the cytosol. Glycerophosphodiester phosphodiesterase (Glycerophosphoglycerol) (EC 3.1.4.46), encoded by WP_007289769.1.
- H2O + 1,2-dioctadecanoyl-sn-glycerol 3-phosphate => 1,2-Diacyl-sn-glycerol (dioctadecanoyl, n-C18:0) + Phosphate in the periplasm. Phosphatidate phosphatase (periplasmic, n-C18:0), no gene assigned.
- H2O + 1,2-dioctadec-11-enoyl-sn-glycerol 3-phosphate => 1,2-Diacyl-sn-glycerol (dioctadec-11-enoyl, n-C18:1) + Phosphate in the periplasm. Phosphatidate phosphatase (periplasmic, n-C18:1), no gene assigned.
- H2O + Phosphatidylglycerophosphate (didodecanoyl, n-C12:0) => Phosphatidylglycerol (didodecanoyl, n-C12:0) + Phosphate in the periplasm. Phosphatidylglycerol phosphate phosphatase (periplasm, n-C14:0) (EC 3.1.3.27), no gene assigned.
- 2 Phosphatidylglycerol (didodecanoyl, n-C12:0) <=> Cardiolipin (tetradodecanoyl, n-C12:0) + Glycerol in the periplasm. Cardiolipin synthase (periplasmic, n-C12:0), no gene assigned.
- Cardiolipin (tetradodecanoyl, n-C12:0) + H2O => H+ + 1,2-didodecanoyl-sn-glycerol 3-phosphate + Phosphatidylglycerol (didodecanoyl, n-C12:0) in the periplasm. Cardiolipin hydrolase (periplasm, n-C12:0), no gene assigned.
- H2O + 1,2-didodecanoyl-sn-glycerol 3-phosphate => 1,2-Diacyl-sn-glycerol (didodecanoyl, n-C12:0) + Phosphate in the periplasm. Phosphatidate phosphatase (periplasmic, n-C12:0), no gene assigned.
- H2O + 1,2-didodecanoyl-sn-glycerol 3-phosphate => 1-dodecanoyl-sn-glycerol 3-phosphate + Dodecanoate (n-C12:0) + H+ in the periplasm. Phospholipase A2 (phosphatidate, n-C12:0) (periplasm) (EC 3.1.1.4), no gene assigned.
- 1-dodecanoyl-sn-glycerol 3-phosphate + H2O => Dodecanoate (n-C12:0) + Glycerol 3-phosphate + H+ in the periplasm. Lysophospholipase L1 (2-acylglycerophosphotidate, n-C12:0) (periplasm) (EC 3.1.1.5), encoded by WP_007289828.1.
- H2O + Phosphatidylglycerol (didodecanoyl, n-C12:0) => 1-Acyl-sn-glycero-3-phosphoglycerol (n-C12:0) + Dodecanoate (n-C12:0) + H+ in the periplasm. Phospholipase A2 (phosphatidylglycerol, n-C12:0) (periplasm), no gene assigned.
- 1-Acyl-sn-glycero-3-phosphoglycerol (n-C12:0) + H2O => Dodecanoate (n-C12:0) + Glycerophosphoglycerol + H+ in the periplasm. Lysophospholipase L1 (2-acylglycerophosphoglycerol, n-C12:0) (periplasm), encoded by WP_007289828.1.
- 2 Phosphatidylglycerol (ditetradecanoyl, n-C14:0) <=> Cardiolipin (tetratetradecanoyl, n-C14:0) + Glycerol in the periplasm. Cardiolipin synthase (periplasmic, n-C14:0), no gene assigned.
- Cardiolipin (tetratetradecanoyl, n-C14:0) + H2O => H+ + 1,2-ditetradecanoyl-sn-glycerol 3-phosphate + Phosphatidylglycerol (ditetradecanoyl, n-C14:0) in the periplasm. Cardiolipin hydrolase (periplasm, n-C14:0), no gene assigned.
- H2O + 1,2-ditetradecanoyl-sn-glycerol 3-phosphate => 1,2-Diacyl-sn-glycerol (ditetradecanoyl, n-C14:0) + Phosphate in the periplasm. Phosphatidate phosphatase (periplasmic, n-C14:0), no gene assigned.
- H2O + 1,2-ditetradecanoyl-sn-glycerol 3-phosphate => 1-tetradecanoyl-sn-glycerol 3-phosphate + H+ + Tetradecanoate (n-C14:0) in the periplasm. Phospholipase A2 (phosphatidate, n-C14:0) (periplasm) (EC 3.1.1.4), no gene assigned.
- 1-tetradecanoyl-sn-glycerol 3-phosphate + H2O => Glycerol 3-phosphate + H+ + Tetradecanoate (n-C14:0) in the periplasm. Lysophospholipase L1 (2-acylglycerophosphotidate, n-C14:0) (periplasm) (EC 3.1.1.5), encoded by WP_007289828.1.
- H2O + Phosphatidylglycerol (ditetradecanoyl, n-C14:0) => 2-Acyl-sn-glycero-3-phosphoglycerol (n-C14:0) + H+ + Tetradecanoate (n-C14:0) in the periplasm. Phospholipase A1 (phosphatidylglycerol, n-C14:0) (periplasm), no gene assigned.
- 2 Phosphatidylglycerol (ditetradec-7-enoyl, n-C14:1) <=> Cardiolipin (tetratetradec-7-enoyl, n-C14:1) + Glycerol in the periplasm. Cardiolipin synthase (periplasmic, n-C14:1), no gene assigned.
- Cardiolipin (tetratetradec-7-enoyl, n-C14:1) + H2O => H+ + 1,2-ditetradec-7-enoyl-sn-glycerol 3-phosphate + Phosphatidylglycerol (ditetradec-7-enoyl, n-C14:1) in the periplasm. Cardiolipin hydrolase (periplasm, n-C14:1), no gene assigned.
- H2O + 1,2-ditetradec-7-enoyl-sn-glycerol 3-phosphate => 1,2-Diacyl-sn-glycerol (ditetradec-7-enoyl, n-C14:1) + Phosphate in the periplasm. Phosphatidate phosphatase (periplasmic, n-C14:1), no gene assigned.
- H2O + 1,2-ditetradec-7-enoyl-sn-glycerol 3-phosphate => 1-tetradec-7-enoyl-sn-glycerol 3-phosphate + H+ + Tetradecenoate (n-C14:1) in the periplasm. Phospholipase A2 (phosphatidate, n-C14:1) (periplasm) (EC 3.1.1.4), no gene assigned.
- 1-tetradec-7-enoyl-sn-glycerol 3-phosphate + H2O => Glycerol 3-phosphate + H+ + Tetradecenoate (n-C14:1) in the periplasm. Lysophospholipase L1 (2-acylglycerophosphotidate, n-C14:1) (periplasm) (EC 3.1.1.5), encoded by WP_007289828.1.
- H2O + Phosphatidylglycerol (ditetradec-7-enoyl, n-C14:1) => 1-Acyl-sn-glycero-3-phosphoglycerol (n-C14:1) + H+ + Tetradecenoate (n-C14:1) in the periplasm. Phospholipase A2 (phosphatidylglycerol, n-C14:1) (periplasm), no gene assigned.
- 1-Acyl-sn-glycero-3-phosphoglycerol (n-C14:1) + H2O => Glycerophosphoglycerol + H+ + Tetradecenoate (n-C14:1) in the periplasm. Lysophospholipase L1 (2-acylglycerophosphoglycerol, n-C14:1) (periplasm), encoded by WP_007289828.1.
- 2 Phosphatidylglycerol (dihexadec-9-enoyl, n-C16:1) <=> Cardiolipin (tetrahexadec-9-enoyl, n-C16:1) + Glycerol in the periplasm. Cardiolipin synthase (periplasmic, n-C16:1), no gene assigned.
- Cardiolipin (tetrahexadec-9-enoyl, n-C16:1) + H2O => H+ + 1,2-dihexadec-9-enoyl-sn-glycerol 3-phosphate + Phosphatidylglycerol (dihexadec-9-enoyl, n-C16:1) in the periplasm. Cardiolipin hydrolase (periplasm, n-C16:1), no gene assigned.
- H2O + 1,2-dihexadec-9-enoyl-sn-glycerol 3-phosphate => 1,2-Diacyl-sn-glycerol (dihexadec-9-enoyl, n-C16:1) + Phosphate in the periplasm. Phosphatidate phosphatase (periplasmic, n-C16:1), no gene assigned.
- H2O + 1,2-dihexadec-9-enoyl-sn-glycerol 3-phosphate => 1-hexadec-9-enoyl-sn-glycerol 3-phosphate + H+ + Hexadecenoate (n-C16:1) in the periplasm. Phospholipase A2 (phosphatidate, n-C16:1) (periplasm), no gene assigned.
- 1-hexadec-9-enoyl-sn-glycerol 3-phosphate + H2O => Glycerol 3-phosphate + H+ + Hexadecenoate (n-C16:1) in the periplasm. Lysophospholipase L1 (2-acylglycerophosphotidate, n-C16:1) (periplasm), encoded by WP_007289828.1.
- H2O + Phosphatidylglycerol (dihexadec-9-enoyl, n-C16:1) => 2-Acyl-sn-glycero-3-phosphoglycerol (n-C16:1) + H+ + Hexadecenoate (n-C16:1) in the periplasm. Phospholipase A1 (phosphatidylglycerol, n-C16:1) (periplasm), no gene assigned.
- H2O + Phosphatidylglycerol (dihexadec-9-enoyl, n-C16:1) => 1-Acyl-sn-glycero-3-phosphoglycerol (n-C16:1) + H+ + Hexadecenoate (n-C16:1) in the periplasm. Phospholipase A2 (phosphatidylglycerol, n-C16:1) (periplasm), no gene assigned.
- 1-Acyl-sn-glycero-3-phosphoglycerol (n-C16:1) + H2O => Glycerophosphoglycerol + H+ + Hexadecenoate (n-C16:1) in the periplasm. Lysophospholipase L1 (2-acylglycerophosphoglycerol, n-C16:1) (periplasm), encoded by WP_007289828.1.
- H2O + Phosphatidylglycerophosphate (ditetradecanoyl, n-C14:0) => Phosphatidylglycerol (ditetradecanoyl, n-C14:0) + Phosphate in the periplasm. Phosphatidylglycerol phosphate phosphatase (periplasm, n-C14:0), no gene assigned.
- H2O + Phosphatidylglycerophosphate (ditetradec-7-enoyl, n-C14:1) => Phosphatidylglycerol (ditetradec-7-enoyl, n-C14:1) + Phosphate in the periplasm. Phosphatidylglycerol phosphate phosphatase (periplasm, n-C14:1), no gene assigned.
- H2O + Phosphatidylglycerophosphate (dihexadecanoyl, n-C16:0) => Phosphatidylglycerol (dihexadecanoyl, n-C16:0) + Phosphate in the periplasm. Phosphatidylglycerol phosphate phosphatase (periplasm, n-C16:0) (EC 3.1.3.27), no gene assigned.
- H2O + Phosphatidylglycerol (dihexadecanoyl, n-C16:0) => 1-Acyl-sn-glycero-3-phosphoglycerol (n-C16:0) + H+ + Hexadecanoate (n-C16:0) in the periplasm. Phospholipase A2 (phosphatidylglycerol, n-C16:0) (periplasm), no gene assigned.
- 1-Acyl-sn-glycero-3-phosphoglycerol (n-C16:0) + H2O => Glycerophosphoglycerol + H+ + Hexadecanoate (n-C16:0) in the periplasm. Lysophospholipase L1 (2-acylglycerophosphoglycerol, n-C16:0) (periplasm), encoded by WP_007289828.1.
- H2O + Phosphatidylglycerophosphate (dihexadec-9-enoyl, n-C16:1) => Phosphatidylglycerol (dihexadec-9-enoyl, n-C16:1) + Phosphate in the periplasm. Phosphatidylglycerol phosphate phosphatase (periplasm, n-C16:1) (EC 3.1.3.27), no gene assigned.
- H2O + Phosphatidylglycerophosphate (dioctadecanoyl, n-C18:0) => Phosphatidylglycerol (dioctadecanoyl, n-C18:0) + Phosphate in the periplasm. Phosphatidylglycerol phosphate phosphatase (periplasm, n-C18:0) (EC 3.1.3.27), no gene assigned.
- H2O + Phosphatidylglycerol (dioctadecanoyl, n-C18:0) => 2-Acyl-sn-glycero-3-phosphoglycerol (n-C18:0) + H+ + Octadecanoate (n-C18:0) in the periplasm. Phospholipase A1 (phosphatidylglycerol, n-C18:0) (periplasm), no gene assigned.
- H2O + Phosphatidylglycerol (dioctadecanoyl, n-C18:0) => 1-Acyl-sn-glycero-3-phosphoglycerol (n-C18:0) + H+ + Octadecanoate (n-C18:0) in the periplasm. Phospholipase A2 (phosphatidylglycerol, n-C18:0) (periplasm), no gene assigned.
- 1-Acyl-sn-glycero-3-phosphoglycerol (n-C18:0) + H2O => Glycerophosphoglycerol + H+ + Octadecanoate (n-C18:0) in the periplasm. Lysophospholipase L1 (2-acylglycerophosphoglycerol, n-C18:0) (periplasm), encoded by WP_007289828.1.
- H2O + Phosphatidylglycerophosphate (dioctadec-11-enoyl, n-C18:1) => Phosphatidylglycerol (dioctadec-11-enoyl, n-C18:1) + Phosphate in the periplasm. Phosphatidylglycerol phosphate phosphatase (periplasm, n-C18:1) (EC 3.1.3.27), no gene assigned.
- H2O + Phosphatidylglycerol (dioctadec-11-enoyl, n-C18:1) => 2-Acyl-sn-glycero-3-phosphoglycerol (n-C18:1) + H+ + Octadecenoate (n-C18:1) in the periplasm. Phospholipase A1 (phosphatidylglycerol, n-C18:1) (periplasm), no gene assigned.
- H2O + Phosphatidylglycerol (dioctadec-11-enoyl, n-C18:1) => 1-Acyl-sn-glycero-3-phosphoglycerol (n-C18:1) + H+ + Octadecenoate (n-C18:1) in the periplasm. Phospholipase A2 (phosphatidylglycerol, n-C18:1) (periplasm), no gene assigned.
- 1-Acyl-sn-glycero-3-phosphoglycerol (n-C18:1) + H2O => Glycerophosphoglycerol + H+ + Octadecenoate (n-C18:1) in the periplasm. Lysophospholipase L1 (2-acylglycerophosphoglycerol, n-C18:1) (periplasm), encoded by WP_007289828.1.
- H2O + 1,2-dihexadecanoyl-sn-glycerol 3-phosphate => 1-hexadecanoyl-sn-glycerol 3-phosphate + H+ + Hexadecanoate (n-C16:0) in the periplasm. Phospholipase A2 (phosphatidate, n-C16:0) (periplasm) (EC 3.1.1.4), no gene assigned.
- 1-hexadecanoyl-sn-glycerol 3-phosphate + H2O => Glycerol 3-phosphate + H+ + Hexadecanoate (n-C16:0) in the periplasm. Lysophospholipase L1 (2-acylglycerophosphotidate, n-C16:0) (periplasm) (EC 3.1.1.5), encoded by WP_007289828.1.
- H2O + Phosphatidylethanolamine (didodecanoyl, n-C12:0) => 1-Acyl-sn-glycero-3-phosphoethanolamine (n-C12:0) + Dodecanoate (n-C12:0) + H+ in the periplasm. Phospholipase A2 (phosphatidylethanolamine, n-C12:0) (periplasm), no gene assigned.
- 1-Acyl-sn-glycero-3-phosphoethanolamine (n-C12:0) + H2O => Dodecanoate (n-C12:0) + Sn-Glycero-3-phosphoethanolamine + H+ in the periplasm. Lysophospholipase L1 (2-acylglycerophosphoethanolamine, n-C12:0) (periplasm), encoded by WP_007289828.1.
- H2O + Phosphatidylethanolamine (ditetradecanoyl, n-C14:0) => 1-Acyl-sn-glycero-3-phosphoethanolamine (n-C14:0) + H+ + Tetradecanoate (n-C14:0) in the periplasm. Phospholipase A2 (phosphatidylethanolamine, n-C14:0) (periplasm), no gene assigned.
- 1-Acyl-sn-glycero-3-phosphoethanolamine (n-C14:0) + H2O => Sn-Glycero-3-phosphoethanolamine + H+ + Tetradecanoate (n-C14:0) in the periplasm. Lysophospholipase L1 (2-acylglycerophosphoethanolamine, n-C14:0) (periplasm), encoded by WP_007289828.1.
- H2O + Phosphatidylethanolamine (ditetradec-7-enoyl, n-C14:1) => 1-Acyl-sn-glycero-3-phosphoethanolamine (n-C14:1) + H+ + Tetradecenoate (n-C14:1) in the periplasm. Phospholipase A2 (phosphatidylethanolamine, n-C14:1) (periplasm), no gene assigned.
- 1-Acyl-sn-glycero-3-phosphoethanolamine (n-C14:1) + H2O => Sn-Glycero-3-phosphoethanolamine + H+ + Tetradecenoate (n-C14:1) in the periplasm. Lysophospholipase L1 (2-acylglycerophosphoethanolamine, n-C14:1) (periplasm), encoded by WP_007289828.1.
- H2O + Phosphatidylethanolamine (dihexadecanoyl, n-C16:0) => 1-Acyl-sn-glycero-3-phosphoethanolamine (n-C16:0) + H+ + Hexadecanoate (n-C16:0) in the periplasm. Phospholipase A2 (phosphatidylethanolamine, n-C16:0) (periplasm), no gene assigned.
- 1-Acyl-sn-glycero-3-phosphoethanolamine (n-C16:0) + H2O => Sn-Glycero-3-phosphoethanolamine + H+ + Hexadecanoate (n-C16:0) in the periplasm. Lysophospholipase L1 (2-acylglycerophosphoethanolamine, n-C16:0) (periplasm), encoded by WP_007289828.1.
- H2O + Phosphatidylethanolamine (dihexadec-9enoyl, n-C16:1) => 1-Acyl-sn-glycero-3-phosphoethanolamine (n-C16:1) + H+ + Hexadecenoate (n-C16:1) in the periplasm. Phospholipase A2 (phosphatidylethanolamine, n-C16:1) (periplasm), no gene assigned.
- 1-Acyl-sn-glycero-3-phosphoethanolamine (n-C16:1) + H2O => Sn-Glycero-3-phosphoethanolamine + H+ + Hexadecenoate (n-C16:1) in the periplasm. Lysophospholipase L1 (2-acylglycerophosphoethanolamine, n-C16:1) (periplasm), encoded by WP_007289828.1.
- H2O + Phosphatidylethanolamine (dioctadecanoyl, n-C18:0) => 1-Acyl-sn-glycero-3-phosphoethanolamine (n-C18:0) + H+ + Octadecanoate (n-C18:0) in the periplasm. Phospholipase A2 (phosphatidylethanolamine, n-C18:0) (periplasm), no gene assigned.
- 1-Acyl-sn-glycero-3-phosphoethanolamine (n-C18:0) + H2O => Sn-Glycero-3-phosphoethanolamine + H+ + Octadecanoate (n-C18:0) in the periplasm. Lysophospholipase L1 (2-acylglycerophosphoethanolamine, n-C18:0) (periplasm), encoded by WP_007289828.1.
- H2O + Phosphatidylethanolamine (dioctadec-11-enoyl, n-C18:1) => 1-Acyl-sn-glycero-3-phosphoethanolamine (n-C18:1) + H+ + Octadecenoate (n-C18:1) in the periplasm. Phospholipase A2 (phosphatidylethanolamine, n-C18:1) (periplasm), no gene assigned.
- 1-Acyl-sn-glycero-3-phosphoethanolamine (n-C18:1) + H2O => Sn-Glycero-3-phosphoethanolamine + H+ + Octadecenoate (n-C18:1) in the periplasm. Lysophospholipase L1 (2-acylglycerophosphoethanolamine, n-C18:1) (periplasm), encoded by WP_007289828.1.